MapMan bin: RNA processing > pre-mRNA splicing > U2-type-intron-specific major spliceosome > U2 small nuclear ribonucleoprotein particle (snRNP) > protein factor (U2A)
Species: Selaginella moellendorffii
Database: MapMan bin assignment (PLAZA 5.0)
Identifier: 16.2.1.2.1
Parent bin: RNA processing > pre-mRNA splicing > U2-type-intron-specific major spliceosome > U2 small nuclear ribonucleoprotein particle (snRNP)

Genes assigned to this bin (1):
- SMO203G0044
